Organism: Eimeria acervulina. Proteins placed by automatic annotation (unreviewed entries).

Sub-pathway: D-ribose 5-phosphate from D-ribulose 5-phosphate (non-oxidative stage)
Step 1 of 1: ribose-5-phosphate isomerase (EC 5.3.1.6). Genes: EAH_00026530 (U6GDV4)
  aldehydo-D-ribose 5-phosphate = D-ribulose 5-phosphate [RHEA:14657]

Sub-pathway: D-glyceraldehyde 3-phosphate and beta-D-fructose 6-phosphate from D-ribose 5-phosphate and D-xylulose 5-phosphate (non-oxidative stage)
Step 2 of 3: transaldolase (EC 2.2.1.2). Genes: EAH_00053050 (U6H165)
  D-sedoheptulose 7-phosphate + D-glyceraldehyde 3-phosphate = D-erythrose 4-phosphate + beta-D-fructose 6-phosphate [RHEA:17053]

Not placed at a step:
Other members. Genes: EAH_00046060 (U6GUJ3)

Pathway: pentose phosphate pathway (carbohydrate degradation) in Eimeria acervulina.
